Basal transcription factors - Archaeoglobus veneficus
KEGG pathway ave03022
Organism: Archaeoglobus veneficus (Prokaryotes > Archaea > Methanobacteriota > Archaeoglobus)
The steps and any description are KEGG's general ones. This genome's genes are matched to them by orthology.
Class: Genetic Information Processing > Transcription

## Genes
  Arcve_1874: Transcription initiation factor IIB [K03124]
  Arcve_0199: TATA-box-binding protein [K03120]
  Arcve_0204: Transcription factor E [K03136]
